(R)-pantothenate biosynthesis in Lentibacillus persicus

Class: Cofactor biosynthesis. Proteins placed by automatic annotation (unreviewed entries).

Sub-pathway: (R)-pantoate from 3-methyl-2-oxobutanoate
Step 1 of 2: 3-methyl-2-oxobutanoate hydroxymethyltransferase (EC 2.1.2.11). Genes: panB (SAMN05216238_105169, A0A1I1W276)
  (6R)-5,10-methylene-5,6,7,8-tetrahydrofolate + 3-methyl-2-oxobutanoate + H2O = 2-dehydropantoate + (6S)-5,6,7,8-tetrahydrofolate [RHEA:11824]
Step 2 of 2: 2-dehydropantoate 2-reductase (EC 1.1.1.169). Genes: SAMN05216238_102355 (A0A1I1TN16), SAMN05216238_105120 (A0A1I1VZD2), SAMN05216238_107166 (A0A1I1X9R9)
  (R)-pantoate + NADP(+) = 2-dehydropantoate + NADPH + H(+) [RHEA:16233]

Sub-pathway: beta-alanine from L-aspartate
Step 1 of 1: aspartate 1-decarboxylase (EC 4.1.1.11). Genes: panD (SAMN05216238_10554, A0A1I1VYI3)
  L-aspartate + H(+) = beta-alanine + CO2 [RHEA:19497]

Sub-pathway: (R)-pantothenate from (R)-pantoate and beta-alanine
Step 1 of 1: pantoate--beta-alanine ligase (AMP-forming) (EC 6.3.2.1). Genes: panC (SAMN05216238_105168, A0A1I1W868)
  (R)-pantoate + beta-alanine + ATP = (R)-pantothenate + AMP + diphosphate + H(+) [RHEA:10912]
